Pathway: Proximal tubule bicarbonate reclamation - Physeter macrocephalus (sperm whale)
KEGG pathway pcad04964
Organism: Physeter macrocephalus (sperm whale) (Eukaryotes > Animals > Mammals > Artiodactyla)
Genes are placed on KEGG's reference pathway by orthology. The organism may not use every step.
Class: Organismal Systems > Excretory system

Genes
MDH1 (102992090): malate dehydrogenase, cytoplasmic [K00025; EC 1.1.1.37]
102978941: LOW QUALITY PROTEIN: glutamate dehydrogenase 1, mitochondrial-like [K00261; EC 1.4.1.3]
102984473: LOW QUALITY PROTEIN: glutamate dehydrogenase 1, mitochondrial-like [K00261; EC 1.4.1.3]
GLUD1 (102988708): glutamate dehydrogenase 1, mitochondrial [K00261; EC 1.4.1.3]
GLS (102978503): glutaminase kidney isoform, mitochondrial isoform X4 [K01425; EC 3.5.1.2]
GLS2 (102984477): glutaminase liver isoform, mitochondrial isoform X1 [K01425; EC 3.5.1.2]
FXYD2 (102974454): sodium/potassium-transporting ATPase subunit gamma [K01538]
102981487: sodium/potassium-transporting ATPase subunit alpha-2 isoform X2 [K01539; EC 7.2.2.13]
102982135: LOW QUALITY PROTEIN: sodium/potassium-transporting ATPase subunit alpha-4 [K01539; EC 7.2.2.13]
ATP1A1 (102983659): sodium/potassium-transporting ATPase subunit alpha-1 isoform X1 [K01539; EC 7.2.2.13]
ATP1A3 (102985775): sodium/potassium-transporting ATPase subunit alpha-3 [K01539; EC 7.2.2.13]
ATP1B3 (102981290): sodium/potassium-transporting ATPase subunit beta-3 [K01540]
ATP1B2 (102985944): sodium/potassium-transporting ATPase subunit beta-2 [K01540]
ATP1B1 (102988537): sodium/potassium-transporting ATPase subunit beta-1 isoform X1 [K01540]
ATP1B4 (102988723): protein ATP1B4 isoform X1 [K01540]
PCK1 (102990592): phosphoenolpyruvate carboxykinase, cytosolic [GTP] isoform X2 [K01596; EC 4.1.1.32]
PCK2 (102997033): phosphoenolpyruvate carboxykinase [GTP], mitochondrial isoform X1 [K01596; EC 4.1.1.32]
AQP1 (102981662): aquaporin-1 [K09864]
SLC9A3 (102988630): sodium/hydrogen exchanger 3 isoform X1 [K12040]
SLC4A4 (102974122): electrogenic sodium bicarbonate cotransporter 1 isoform X4 [K13575]
SLC38A3 (102996335): sodium-coupled neutral amino acid transporter 3 isoform X2 [K13576]
SLC25A10 (102985973): mitochondrial dicarboxylate carrier isoform X2 [K13577]
CA2 (102986103): carbonic anhydrase 2 isoform X1 [K18245; EC 4.2.1.1]
102975268: carbonic anhydrase 4 [K18246; EC 4.2.1.1]
